Organism: Thellungiella parvula
Source: PlantRegMap
Method: promoter motif matches that lie in conserved elements or pass the FunTFBS conservation filter

Targets with a functional binding site (FunTFBS) (45):
Tp1g00410, Tp1g03380, Tp1g13110, Tp1g14260, Tp1g19890, Tp1g35740, Tp1g39200, Tp2g04900, Tp2g07460, Tp2g19580, Tp2g22640, Tp2g26660, Tp2g30560, Tp2g30570, Tp2g30610, Tp3g03620, Tp3g04120, Tp3g05260, Tp3g17090, Tp4g01300, Tp4g02380, Tp4g02390, Tp4g05030, Tp4g23210, Tp4g27320,
Tp5g04430, Tp5g07470, Tp5g09080, Tp5g09400, Tp5g14050, Tp5g17510, Tp5g33030, Tp5g33040, Tp6g15710, Tp6g17560, Tp7g01560, Tp7g11550, Tp7g11560, Tp7g16710, Tp7g21350, Tp7g25040, Tp7g30770, Tp7g31970, Tp7g32880, Tp7g35580

Targets with a motif in a conserved element (232):
Tp1g18540 Tp3g09800 Tp1g07360 Tp4g27940 Tp3g02230 Tp1g06300 Tp6g28570 Tp7g33050 Tp1g09580 Tp3g07250 Tp3g01660 Tp3g21520 Tp2g10690 Tp4g29170 Tp6g30400 Tp7g37300 Tp6g27590 Tp3g07910 Tp7g33610 Tp3g11200 Tp6g35000 Tp1g05310 Tp1g09710 Tp7g37270 Tp7g11730
Tp6g29610 Tp6g33080 Tp6g30690 Tp3g00630 Tp3g17400 Tp2g24430 Tp5g01700 Tp6g31910 Tp4g16920 Tp1g36450 Tp5g29250 Tp7g22990 Tp4g15560 Tp6g19710 Tp7g35950 Tp6g05480 Tp5g09920 Tp1g10950 Tp6g29420 Tp2g07710 Tp6g25560 Tp1g07130 Tp5g23920 Tp6g18300 Tp2g09530
Tp1g14760 Tp1g38320 Tp5g06830 Tp4g20960 Tp3g10210 Tp6g23170 Tp5g34620 Tp1g35180 Tp6g00360 Tp7g17420 Tp1g08000 Tp4g27930 Tp3g16550 Tp1g01710 Tp6g18530 Tp4g15060 Tp4g17620 Tp3g01100 Tp5g23890 Tp7g24940 Tp3g22320 Tp5g23070 Tp3g01370 Tp1g15960 Tp6g28250
Tp1g37640 Tp2g27880 Tp2g22670 Tp5g34610 Tp3g05990 Tp2g06560 Tp6g09920 Tp6g36140 Tp2g11420 Tp3g14510 Tp6g16710 Tp7g07560 Tp6g18870 Tp4g20380 Tp2g27850 Tp6g17640 Tp4g06450 Tp3g27060 Tp1g33960 Tp7g28150 Tp3g09720 Tp2g20630 Tp7g01660 Tp6g21080 Tp7g01720
Tp3g19570 Tp7g17730 Tp1g15780 Tp4g27310 Tp4g18450 Tp1g34530 Tp1g18580 Tp1g19350 Tp2g00420 Tp4g01820 Tp7g26840 Tp1g11920 Tp3g17220 Tp6g38370 Tp1g01250 Tp7g26260 Tp1g41930 Tp7g37450 Tp7g28380 Tp5g01400 Tp6g35700 Tp3g27450 Tp2g19700 Tp3g20520 Tp6g34090
Tp1g02920 Tp2g22710 Tp7g31780 Tp1g33660 Tp7g11740 Tp2g04040 Tp7g19360 Tp5g00030 Tp6g37640 Tp1g25180 Tp6g24270 Tp2g05910 Tp5g31390 Tp1g27770 Tp6g19920 Tp5g09000 Tp2g14520 Tp1g04260 Tp1g25710 Tp3g18400 Tp2g23640 Tp6g24280 Tp6g30070 Tp7g10120 Tp1g15340
Tp6g27130 Tp1g38980 Tp5g35530 Tp6g37980 Tp3g00620 Tp2g13940 Tp4g19350 Tp4g23470 Tp2g20520 Tp4g26860 Tp4g01400 Tp3g05840 Tp6g16750 Tp1g09700 Tp3g06000 Tp4g08450 Tp6g39210 Tp3g32320 Tp2g24180 Tp4g01070 Tp3g12270 Tp2g24380 Tp5g26690 Tp6g22290 Tp4g15640
Tp4g23820 Tp5g02520 Tp4g26240 Tp2g04560 Tp6g09700 Tp4g24890 Tp4g19400 Tp6g26940 Tp3g32360 Tp1g00130 Tp1g26320 Tp4g13040 Tp6g22590 Tp4g14830 Tp3g33030 Tp5g33620 Tp1g32730 Tp6g32130 Tp2g30550 Tp2g04420 Tp7g23300 Tp4g00660 Tp3g07410 Tp4g15620 Tp3g16160
Tp1g00020 Tp1g07190 Tp3g26680 Tp6g17990 Tp5g02440 Tp7g23830 Tp5g34350 Tp5g12980 Tp5g29260 Tp4g28700 Tp5g25080 Tp2g20620 Tp4g13710 Tp2g25160 Tp7g18420 Tp2g20220 Tp3g23080 Tp6g17980 Tp5g19590 Tp1g13910 Tp5g21610 Tp1g15750 Tp1g16240 Tp7g31290 Tp7g30550
Tp7g33010 Tp1g09570 Tp7g30960 Tp1g17250 Tp5g28040 Tp1g01640 Tp2g18370

Regulon: Tp3g20900 targets
